# Benzoate degradation - Rosistilla ulvae
KEGG pathway ruv00362
Organism: Rosistilla ulvae (Prokaryotes > Bacteria > Planctomycetota > Rosistilla)
Projected from a reference pathway through KEGG orthologs, so not all of it need apply to this organism.
Class: Metabolism > Xenobiotics biodegradation and metabolism

Reactions:
  3-Oxoadipyl-CoA => Succinyl-CoA + Acetyl-CoA. Succinyl-CoA + Acetyl-CoA <=> CoA + 3-Oxoadipyl-CoA (R00829, EC 2.3.1.16). Catalysed by acetyl-CoA acyltransferase: thlA_2 (EC9_38480).
  3,4-Dihydroxybenzoate => 3-Carboxy-cis,cis-muconate. 3,4-Dihydroxybenzoate + Oxygen <=> 3-Carboxy-cis,cis-muconate (R01631, EC 1.13.11.3). Catalysed by protocatechuate 3,4-dioxygenase, beta subunit: pcaG (EC9_08960).
  Parapyruvate => Pyruvate. Parapyruvate <=> 2 Pyruvate (R00008, EC 4.1.3.17). Catalysed by 4-hydroxy-4-methyl-2-oxoglutarate aldolase: proA_2 (EC9_23550).
  3-Hydroxypimeloyl-CoA => 3-Oxopimeloyl-CoA. 3-Hydroxypimeloyl-CoA + NAD+ <=> 3-Oxopimeloyl-CoA + NADH + H+ (R05305, EC 1.1.1.35). Catalysed by 3-hydroxyacyl-CoA dehydrogenase / enoyl-CoA hydratase / 3-hydroxybutyryl-CoA epimerase: fadJ (EC9_38470).
  3-Oxopimeloyl-CoA => Glutaryl-CoA. 3-Oxopimeloyl-CoA + CoA <=> Glutaryl-CoA + Acetyl-CoA (R05586, EC 2.3.1.16). Catalysed by acetyl-CoA acyltransferase: thlA_2.
  Crotonoyl-CoA => (S)-3-Hydroxybutanoyl-CoA. (S)-3-Hydroxybutanoyl-CoA <=> Crotonoyl-CoA + H2O (R03026, EC 4.2.1.17). Catalysed by 3-hydroxyacyl-CoA dehydrogenase / enoyl-CoA hydratase / 3-hydroxybutyryl-CoA epimerase: fadJ.
  Acetoacetyl-CoA => Acetyl-CoA. 2 Acetyl-CoA <=> CoA + Acetoacetyl-CoA (R00238, EC 2.3.1.16, 2.3.1.9). Catalysed by acetyl-CoA C-acetyltransferase: thlA_1 (EC9_38160), thlA_2, thlA_3 (EC9_50280).
  Glutaconyl-1-CoA => Crotonoyl-CoA. Glutaconyl-1-CoA <=> Crotonoyl-CoA + CO2 (R03028, EC 1.3.8.6, 7.2.4.5). Catalysed by carboxybiotin decarboxylase: gcdB (EC9_31840).
  4-Carboxy-4-hydroxy-2-oxoadipate <=> Oxaloacetate + Pyruvate (R00350, EC 4.1.3.17). Catalysed by 4-hydroxy-4-methyl-2-oxoglutarate aldolase: proA_2.
